# LOC105055893 targets (part 3 of 5)

Organism: Elaeis guineensis
Source: PlantRegMap
Method: promoter scan with the factor's binding motif, no further support

Genes with the motif in their promoter, continued:
LOC105044724, LOC105044727, LOC105044728, LOC105044731, LOC105044738, LOC105044739, LOC105044741, LOC105044743, LOC105044744, LOC105044747, LOC105044748, LOC105044751, LOC105044754, LOC105044760, LOC105044764, LOC105044766, LOC105044770, LOC105044771, LOC105044777, LOC105044778, LOC105044780, LOC105044781, LOC105044782, LOC105044790, LOC105044791,
LOC105044792, LOC105044794, LOC105044795, LOC105044797, LOC105044799, LOC105044805, LOC105044807, LOC105044808, LOC105044810, LOC105044813, LOC105044815, LOC105044816, LOC105044822, LOC105044823, LOC105044824, LOC105044829, LOC105044830, LOC105044831, LOC105044848, LOC105044854, LOC105044855, LOC105044861, LOC105044862, LOC105044867, LOC105044873,
LOC105044878, LOC105044881, LOC105044885, LOC105044886, LOC105044891, LOC105044894, LOC105044900, LOC105044901, LOC105044902, LOC105044907, LOC105044909, LOC105044911, LOC105044912, LOC105044915, LOC105044919, LOC105044923, LOC105044925, LOC105044930, LOC105044932, LOC105044936, LOC105044937, LOC105044938, LOC105044943, LOC105044946, LOC105044956,
LOC105044958, LOC105044959, LOC105044960, LOC105044962, LOC105044964, LOC105044965, LOC105044966, LOC105044968, LOC105044969, LOC105044971, LOC105044972, LOC105044973, LOC105044978, LOC105044980, LOC105044984, LOC105044985, LOC105044992, LOC105044993, LOC105045009, LOC105045011, LOC105045013, LOC105045018, LOC105045019, LOC105045020, LOC105045023,
LOC105045024, LOC105045026, LOC105045029, LOC105045031, LOC105045042, LOC105045044, LOC105045045, LOC105045046, LOC105045047, LOC105045049, LOC105045050, LOC105045056, LOC105045057, LOC105045059, LOC105045060, LOC105045061, LOC105045063, LOC105045069, LOC105045070, LOC105045071, LOC105045072, LOC105045073, LOC105045076, LOC105045078, LOC105045082,
LOC105045084, LOC105045085, LOC105045088, LOC105045093, LOC105045108, LOC105045112, LOC105045131, LOC105045135, LOC105045142, LOC105045143, LOC105045146, LOC105045147, LOC105045148, LOC105045149, LOC105045151, LOC105045153, LOC105045157, LOC105045158, LOC105045166, LOC105045168, LOC105045169, LOC105045173, LOC105045175, LOC105045178, LOC105045181,
LOC105045183, LOC105045185, LOC105045187, LOC105045191, LOC105045198, LOC105045199, LOC105045201, LOC105045204, LOC105045209, LOC105045215, LOC105045219, LOC105045221, LOC105045225, LOC105045226, LOC105045227, LOC105045228, LOC105045231, LOC105045233, LOC105045234, LOC105045235, LOC105045237, LOC105045239, LOC105045241, LOC105045242, LOC105045243,
LOC105045244, LOC105045247, LOC105045251, LOC105045252, LOC105045253, LOC105045254, LOC105045255, LOC105045261, LOC105045263, LOC105045266, LOC105045268, LOC105045270, LOC105045274, LOC105045275, LOC105045281, LOC105045282, LOC105045285, LOC105045289, LOC105045291, LOC105045296, LOC105045301, LOC105045311, LOC105045317, LOC105045318, LOC105045319,
LOC105045321, LOC105045335, LOC105045336, LOC105045337, LOC105045340, LOC105045345, LOC105045351, LOC105045353, LOC105045355, LOC105045357, LOC105045358, LOC105045359, LOC105045362, LOC105045366, LOC105045367, LOC105045369, LOC105045376, LOC105045378, LOC105045381, LOC105045382, LOC105045383, LOC105045385, LOC105045387, LOC105045390, LOC105045395,
LOC105045397, LOC105045398, LOC105045401, LOC105045402, LOC105045403, LOC105045404, LOC105045406, LOC105045410, LOC105045415, LOC105045418, LOC105045420, LOC105045422, LOC105045423, LOC105045424, LOC105045426, LOC105045428, LOC105045436, LOC105045437, LOC105045441, LOC105045448, LOC105045452, LOC105045461, LOC105045463, LOC105045464, LOC105045466,
LOC105045467, LOC105045468, LOC105045469, LOC105045471, LOC105045476, LOC105045479, LOC105045485, LOC105045488, LOC105045491, LOC105045493, LOC105045495, LOC105045496, LOC105045498, LOC105045501, LOC105045502, LOC105045508, LOC105045509, LOC105045510, LOC105045511, LOC105045512, LOC105045514, LOC105045516, LOC105045524, LOC105045530, LOC105045531,
LOC105045535, LOC105045538, LOC105045540, LOC105045541, LOC105045545, LOC105045549, LOC105045551, LOC105045555, LOC105045556, LOC105045558, LOC105045559, LOC105045561, LOC105045562, LOC105045568, LOC105045569, LOC105045570, LOC105045572, LOC105045576, LOC105045579, LOC105045583, LOC105045587, LOC105045590, LOC105045591, LOC105045592, LOC105045598,
LOC105045600, LOC105045602, LOC105045603, LOC105045604, LOC105045605, LOC105045606, LOC105045617, LOC105045618, LOC105045620, LOC105045621, LOC105045622, LOC105045628, LOC105045634, LOC105045636, LOC105045643, LOC105045646, LOC105045647, LOC105045654, LOC105045655, LOC105045658, LOC105045659, LOC105045660, LOC105045662, LOC105045664, LOC105045669,
LOC105045670, LOC105045671, LOC105045673, LOC105045674, LOC105045675, LOC105045680, LOC105045681, LOC105045686, LOC105045688, LOC105045689, LOC105045690, LOC105045693, LOC105045695, LOC105045696, LOC105045697, LOC105045699, LOC105045700, LOC105045704, LOC105045706, LOC105045708, LOC105045709, LOC105045716, LOC105045722, LOC105045723, LOC105045725,
LOC105045734, LOC105045737, LOC105045738, LOC105045741, LOC105045742, LOC105045743, LOC105045744, LOC105045745, LOC105045746, LOC105045749, LOC105045752, LOC105045755, LOC105045756, LOC105045759, LOC105045762, LOC105045766, LOC105045769, LOC105045770, LOC105045774, LOC105045785, LOC105045792, LOC105045797, LOC105045800, LOC105045808, LOC105045811,
LOC105045812, LOC105045813, LOC105045814, LOC105045815, LOC105045818, LOC105045819, LOC105045821, LOC105045827, LOC105045828, LOC105045830, LOC105045831, LOC105045835, LOC105045837, LOC105045838, LOC105045839, LOC105045840, LOC105045843, LOC105045844, LOC105045845, LOC105045851, LOC105045857, LOC105045859, LOC105045864, LOC105045865, LOC105045867,
LOC105045869, LOC105045873, LOC105045877, LOC105045879, LOC105045880, LOC105045881, LOC105045882, LOC105045883, LOC105045885, LOC105045892, LOC105045893, LOC105045894, LOC105045897, LOC105045902, LOC105045904, LOC105045907, LOC105045908, LOC105045910, LOC105045911, LOC105045913, LOC105045915, LOC105045916, LOC105045922, LOC105045924, LOC105045930,
LOC105045932, LOC105045938, LOC105045941, LOC105045946, LOC105045950, LOC105045952, LOC105045955, LOC105045956, LOC105045960, LOC105045961, LOC105045963, LOC105045967, LOC105045970, LOC105045972, LOC105045973, LOC105045979, LOC105045984, LOC105045986, LOC105045989, LOC105045990, LOC105045991, LOC105045995, LOC105045999, LOC105046000, LOC105046002,
LOC105046008, LOC105046010, LOC105046011, LOC105046013, LOC105046016, LOC105046017, LOC105046018, LOC105046019, LOC105046020, LOC105046021, LOC105046029, LOC105046030, LOC105046032, LOC105046034, LOC105046036, LOC105046042, LOC105046043, LOC105046044, LOC105046045, LOC105046046, LOC105046048, LOC105046050, LOC105046053, LOC105046055, LOC105046056,
LOC105046061, LOC105046066, LOC105046068, LOC105046070, LOC105046073, LOC105046080, LOC105046081, LOC105046082, LOC105046084, LOC105046087, LOC105046091, LOC105046094, LOC105046095, LOC105046099, LOC105046103, LOC105046105, LOC105046107, LOC105046108, LOC105046112, LOC105046116, LOC105046117, LOC105046118, LOC105046119, LOC105046121, LOC105046122,
LOC105046123, LOC105046125, LOC105046126, LOC105046127, LOC105046132, LOC105046137, LOC105046139, LOC105046141, LOC105046145, LOC105046146, LOC105046147, LOC105046148, LOC105046152, LOC105046155, LOC105046157, LOC105046160, LOC105046163, LOC105046167, LOC105046170, LOC105046174, LOC105046175, LOC105046182, LOC105046183, LOC105046187, LOC105046188,
LOC105046189, LOC105046191, LOC105046198, LOC105046203, LOC105046204, LOC105046205, LOC105046206, LOC105046208, LOC105046213, LOC105046214, LOC105046218, LOC105046220, LOC105046222, LOC105046231, LOC105046233, LOC105046234, LOC105046235, LOC105046242, LOC105046244, LOC105046245, LOC105046246, LOC105046251, LOC105046253, LOC105046254, LOC105046255,
LOC105046257, LOC105046260, LOC105046263, LOC105046265, LOC105046266, LOC105046272, LOC105046275, LOC105046282, LOC105046284, LOC105046288, LOC105046291, LOC105046297, LOC105046301, LOC105046304, LOC105046311, LOC105046312, LOC105046318, LOC105046322, LOC105046330, LOC105046338, LOC105046341, LOC105046346, LOC105046355, LOC105046357, LOC105046359,
LOC105046360, LOC105046362, LOC105046364, LOC105046368, LOC105046369, LOC105046371, LOC105046375, LOC105046377, LOC105046378, LOC105046385, LOC105046386, LOC105046390, LOC105046391, LOC105046398, LOC105046400, LOC105046401, LOC105046402, LOC105046403, LOC105046407, LOC105046409, LOC105046410, LOC105046413, LOC105046414, LOC105046415, LOC105046416,
LOC105046420, LOC105046424, LOC105046425, LOC105046428, LOC105046431, LOC105046432, LOC105046433, LOC105046434, LOC105046435, LOC105046436, LOC105046439, LOC105046440, LOC105046441, LOC105046444, LOC105046445, LOC105046447, LOC105046451, LOC105046455, LOC105046460, LOC105046461, LOC105046470, LOC105046474, LOC105046479, LOC105046501, LOC105046503,
LOC105046508, LOC105046509, LOC105046510, LOC105046511, LOC105046512, LOC105046513, LOC105046514, LOC105046515, LOC105046517, LOC105046524, LOC105046529, LOC105046531, LOC105046532, LOC105046533, LOC105046536, LOC105046539, LOC105046540, LOC105046541, LOC105046542, LOC105046544, LOC105046546, LOC105046547, LOC105046549, LOC105046552, LOC105046554,
LOC105046555, LOC105046557, LOC105046558, LOC105046559, LOC105046560, LOC105046561, LOC105046565, LOC105046567, LOC105046568, LOC105046571, LOC105046573, LOC105046576, LOC105046577, LOC105046584, LOC105046585, LOC105046589, LOC105046591, LOC105046592, LOC105046594, LOC105046595, LOC105046596, LOC105046597, LOC105046602, LOC105046606, LOC105046607,
LOC105046614, LOC105046616, LOC105046618, LOC105046619, LOC105046621, LOC105046625, LOC105046626, LOC105046628, LOC105046629, LOC105046632, LOC105046633, LOC105046637, LOC105046655, LOC105046656, LOC105046659, LOC105046661, LOC105046662, LOC105046666, LOC105046668, LOC105046673, LOC105046675, LOC105046684, LOC105046688, LOC105046692, LOC105046697,
LOC105046698, LOC105046702, LOC105046704, LOC105046705, LOC105046707, LOC105046708, LOC105046709, LOC105046715, LOC105046721, LOC105046722, LOC105046725, LOC105046726, LOC105046728, LOC105046729, LOC105046733, LOC105046736, LOC105046740, LOC105046742, LOC105046743, LOC105046751, LOC105046752, LOC105046753, LOC105046755, LOC105046756, LOC105046757,
LOC105046759, LOC105046760, LOC105046762, LOC105046763, LOC105046765, LOC105046771, LOC105046772, LOC105046776, LOC105046780, LOC105046784, LOC105046785, LOC105046788, LOC105046789, LOC105046790, LOC105046796, LOC105046806, LOC105046808, LOC105046809, LOC105046811, LOC105046817, LOC105046819, LOC105046825, LOC105046827, LOC105046828, LOC105046829,
LOC105046830, LOC105046832, LOC105046834, LOC105046836, LOC105046837, LOC105046838, LOC105046840, LOC105046853, LOC105046856, LOC105046862, LOC105046864, LOC105046873, LOC105046877, LOC105046878, LOC105046882, LOC105046885, LOC105046888, LOC105046897, LOC105046902, LOC105046904, LOC105046908, LOC105046916, LOC105046917, LOC105046923, LOC105046928,
LOC105046929, LOC105046930, LOC105046933, LOC105046935, LOC105046939, LOC105046940, LOC105046942, LOC105046951, LOC105046954, LOC105046956, LOC105046957, LOC105046961, LOC105046962, LOC105046963, LOC105046965, LOC105046967, LOC105046969, LOC105046972, LOC105046973, LOC105046978, LOC105046980, LOC105046981, LOC105046983, LOC105046990, LOC105046992,
LOC105046993, LOC105046995, LOC105046996, LOC105046997, LOC105046998, LOC105047000, LOC105047001, LOC105047003, LOC105047007, LOC105047010, LOC105047014, LOC105047016, LOC105047017, LOC105047018, LOC105047021, LOC105047023, LOC105047029, LOC105047032, LOC105047041, LOC105047048, LOC105047050, LOC105047051, LOC105047057, LOC105047058, LOC105047059,
LOC105047060, LOC105047061, LOC105047062, LOC105047064, LOC105047065, LOC105047066, LOC105047068, LOC105047072, LOC105047073, LOC105047076, LOC105047077, LOC105047079, LOC105047082, LOC105047083, LOC105047088, LOC105047089, LOC105047092, LOC105047095, LOC105047099, LOC105047101, LOC105047102, LOC105047105, LOC105047112, LOC105047116, LOC105047120,
LOC105047121, LOC105047122, LOC105047123, LOC105047126, LOC105047129, LOC105047134, LOC105047141, LOC105047142, LOC105047144, LOC105047149, LOC105047154, LOC105047156, LOC105047159, LOC105047163, LOC105047164, LOC105047165, LOC105047166, LOC105047171, LOC105047172, LOC105047181, LOC105047183, LOC105047190, LOC105047191, LOC105047197, LOC105047200,
LOC105047202, LOC105047207, LOC105047208, LOC105047209, LOC105047218, LOC105047231, LOC105047232, LOC105047236, LOC105047238, LOC105047250, LOC105047252, LOC105047256, LOC105047257, LOC105047261, LOC105047264, LOC105047265, LOC105047270, LOC105047271, LOC105047277, LOC105047278, LOC105047284, LOC105047286, LOC105047289, LOC105047291, LOC105047292,
LOC105047295, LOC105047298, LOC105047300, LOC105047304, LOC105047306, LOC105047313, LOC105047318, LOC105047320, LOC105047326, LOC105047333, LOC105047334, LOC105047336, LOC105047337, LOC105047338, LOC105047341, LOC105047342, LOC105047350, LOC105047351, LOC105047353, LOC105047355, LOC105047356, LOC105047362, LOC105047364, LOC105047368, LOC105047375,
LOC105047377, LOC105047380, LOC105047381, LOC105047382, LOC105047384, LOC105047387, LOC105047391, LOC105047396, LOC105047398, LOC105047405, LOC105047409, LOC105047410, LOC105047411, LOC105047413, LOC105047420, LOC105047422, LOC105047425, LOC105047429, LOC105047431, LOC105047432, LOC105047433, LOC105047436, LOC105047437, LOC105047438, LOC105047450,
LOC105047460, LOC105047461, LOC105047464, LOC105047465, LOC105047468, LOC105047469, LOC105047472, LOC105047473, LOC105047475, LOC105047477, LOC105047487, LOC105047488, LOC105047489, LOC105047491, LOC105047492, LOC105047500, LOC105047505, LOC105047506, LOC105047507, LOC105047508, LOC105047510, LOC105047513, LOC105047514, LOC105047516, LOC105047517,
LOC105047519, LOC105047522, LOC105047523, LOC105047525, LOC105047526, LOC105047529, LOC105047530, LOC105047532, LOC105047533, LOC105047534, LOC105047535, LOC105047536, LOC105047539, LOC105047542, LOC105047543, LOC105047544, LOC105047546, LOC105047549, LOC105047551, LOC105047552, LOC105047553, LOC105047558, LOC105047560, LOC105047561, LOC105047570,
LOC105047571, LOC105047572, LOC105047573, LOC105047576, LOC105047580, LOC105047583, LOC105047584, LOC105047586, LOC105047588, LOC105047590, LOC105047591, LOC105047604, LOC105047606, LOC105047607, LOC105047610, LOC105047611, LOC105047613, LOC105047616, LOC105047617, LOC105047625, LOC105047628, LOC105047634, LOC105047635, LOC105047636, LOC105047638,
LOC105047644, LOC105047647, LOC105047650, LOC105047651, LOC105047656, LOC105047658, LOC105047660, LOC105047661, LOC105047670, LOC105047673, LOC105047678, LOC105047681, LOC105047688, LOC105047689, LOC105047692, LOC105047693, LOC105047695, LOC105047696, LOC105047701, LOC105047710, LOC105047713, LOC105047718, LOC105047720, LOC105047721, LOC105047722,
LOC105047723, LOC105047724, LOC105047726, LOC105047728, LOC105047730, LOC105047731, LOC105047735, LOC105047736, LOC105047738, LOC105047739, LOC105047742, LOC105047743, LOC105047744, LOC105047748, LOC105047752, LOC105047754, LOC105047760, LOC105047765, LOC105047768, LOC105047774, LOC105047777, LOC105047779, LOC105047780, LOC105047781, LOC105047783,
LOC105047785, LOC105047787, LOC105047788, LOC105047795, LOC105047804, LOC105047805, LOC105047807, LOC105047809, LOC105047811, LOC105047812, LOC105047816, LOC105047817, LOC105047820, LOC105047822, LOC105047825, LOC105047827, LOC105047834, LOC105047836, LOC105047837, LOC105047840, LOC105047841, LOC105047842, LOC105047843, LOC105047845, LOC105047847,
LOC105047848, LOC105047849, LOC105047850, LOC105047853, LOC105047856, LOC105047857, LOC105047861, LOC105047862, LOC105047864, LOC105047873, LOC105047875, LOC105047880, LOC105047882, LOC105047887, LOC105047891, LOC105047892, LOC105047894, LOC105047895, LOC105047896, LOC105047897, LOC105047903, LOC105047904, LOC105047908, LOC105047910, LOC105047914,
LOC105047918, LOC105047923, LOC105047925, LOC105047927, LOC105047928, LOC105047929, LOC105047930, LOC105047940, LOC105047941, LOC105047945, LOC105047947, LOC105047954, LOC105047955, LOC105047956, LOC105047958, LOC105047960, LOC105047963, LOC105047967, LOC105047971, LOC105047972, LOC105047973, LOC105047976, LOC105047981, LOC105047983, LOC105047984,
LOC105047986, LOC105047987, LOC105047988, LOC105047989, LOC105047993, LOC105047994, LOC105047995, LOC105047996, LOC105047997, LOC105048004, LOC105048006, LOC105048007, LOC105048010, LOC105048013, LOC105048016, LOC105048018, LOC105048021, LOC105048027, LOC105048028, LOC105048031, LOC105048035, LOC105048037, LOC105048039, LOC105048040, LOC105048045,
LOC105048051, LOC105048056, LOC105048058, LOC105048062, LOC105048063, LOC105048065, LOC105048068, LOC105048073, LOC105048076, LOC105048079, LOC105048080, LOC105048081, LOC105048082, LOC105048086, LOC105048090, LOC105048091, LOC105048096, LOC105048100, LOC105048102, LOC105048106, LOC105048107, LOC105048109, LOC105048113, LOC105048114, LOC105048115,
LOC105048116, LOC105048118, LOC105048125, LOC105048126, LOC105048128, LOC105048131, LOC105048136, LOC105048138, LOC105048139, LOC105048143, LOC105048148, LOC105048149, LOC105048151, LOC105048153, LOC105048154, LOC105048155, LOC105048156, LOC105048159, LOC105048160, LOC105048165, LOC105048166, LOC105048168, LOC105048171, LOC105048175, LOC105048186,
LOC105048190, LOC105048193, LOC105048194, LOC105048195, LOC105048196, LOC105048198, LOC105048199, LOC105048203, LOC105048204, LOC105048214, LOC105048216, LOC105048221, LOC105048227, LOC105048228, LOC105048233, LOC105048234, LOC105048241, LOC105048242, LOC105048243, LOC105048245, LOC105048250, LOC105048251, LOC105048254, LOC105048256, LOC105048262,
LOC105048263, LOC105048265, LOC105048266, LOC105048268, LOC105048271, LOC105048272, LOC105048276, LOC105048279, LOC105048292, LOC105048297, LOC105048301, LOC105048303, LOC105048308, LOC105048309, LOC105048314, LOC105048319, LOC105048330, LOC105048331, LOC105048332, LOC105048336, LOC105048338, LOC105048347, LOC105048348, LOC105048349, LOC105048357,
LOC105048360, LOC105048361, LOC105048369, LOC105048370, LOC105048372, LOC105048378, LOC105048383, LOC105048388, LOC105048389, LOC105048390, LOC105048413, LOC105048415, LOC105048417, LOC105048419, LOC105048420, LOC105048424, LOC105048425, LOC105048427, LOC105048428, LOC105048429, LOC105048431, LOC105048433, LOC105048435, LOC105048437, LOC105048438,
LOC105048440, LOC105048443, LOC105048444, LOC105048450, LOC105048451, LOC105048455, LOC105048459, LOC105048460, LOC105048462, LOC105048467, LOC105048472, LOC105048473, LOC105048474, LOC105048475, LOC105048478, LOC105048479, LOC105048481, LOC105048482, LOC105048486, LOC105048490, LOC105048496, LOC105048498, LOC105048499, LOC105048500, LOC105048503,
LOC105048504, LOC105048505, LOC105048508, LOC105048509, LOC105048511, LOC105048513, LOC105048519, LOC105048522, LOC105048524, LOC105048527, LOC105048533, LOC105048538, LOC105048543, LOC105048548, LOC105048549, LOC105048553, LOC105048555, LOC105048556, LOC105048568, LOC105048569, LOC105048570, LOC105048571, LOC105048575, LOC105048576, LOC105048579,
LOC105048580, LOC105048585, LOC105048588, LOC105048589, LOC105048591, LOC105048594, LOC105048601, LOC105048602, LOC105048603, LOC105048604, LOC105048608, LOC105048609, LOC105048610, LOC105048612, LOC105048613, LOC105048614, LOC105048615, LOC105048616, LOC105048618, LOC105048619, LOC105048620, LOC105048625, LOC105048626, LOC105048634, LOC105048637,
LOC105048640, LOC105048642, LOC105048646, LOC105048648, LOC105048649, LOC105048653, LOC105048655, LOC105048656, LOC105048662, LOC105048665, LOC105048670, LOC105048671, LOC105048672, LOC105048674, LOC105048675, LOC105048676, LOC105048677, LOC105048678, LOC105048681, LOC105048682, LOC105048684, LOC105048689, LOC105048695, LOC105048696, LOC105048700,
LOC105048701, LOC105048702, LOC105048706, LOC105048711, LOC105048712, LOC105048714, LOC105048720, LOC105048722, LOC105048728, LOC105048729, LOC105048731, LOC105048736, LOC105048737, LOC105048739, LOC105048742, LOC105048743, LOC105048744, LOC105048749, LOC105048751, LOC105048752, LOC105048754, LOC105048756, LOC105048758, LOC105048759, LOC105048768,
LOC105048772, LOC105048779, LOC105048780, LOC105048781, LOC105048782, LOC105048783, LOC105048788, LOC105048791, LOC105048793, LOC105048796, LOC105048798, LOC105048800, LOC105048804, LOC105048806, LOC105048808, LOC105048809, LOC105048811, LOC105048817, LOC105048819, LOC105048821, LOC105048828, LOC105048837, LOC105048839, LOC105048841, LOC105048844,
LOC105048845, LOC105048847, LOC105048849, LOC105048851, LOC105048854, LOC105048859, LOC105048861, LOC105048862, LOC105048863, LOC105048864, LOC105048867, LOC105048872, LOC105048875, LOC105048878, LOC105048880, LOC105048881, LOC105048882, LOC105048883, LOC105048885, LOC105048889, LOC105048891, LOC105048892, LOC105048893, LOC105048895, LOC105048897,
LOC105048898, LOC105048899, LOC105048903, LOC105048905, LOC105048908, LOC105048913, LOC105048915, LOC105048916, LOC105048918, LOC105048919, LOC105048922, LOC105048925, LOC105048926, LOC105048927, LOC105048928, LOC105048930, LOC105048931, LOC105048932, LOC105048935, LOC105048937, LOC105048938, LOC105048939, LOC105048941, LOC105048948, LOC105048952,
LOC105048954, LOC105048958, LOC105048959, LOC105048962, LOC105048963, LOC105048967, LOC105048972, LOC105048977, LOC105048978, LOC105048980, LOC105048981, LOC105048982, LOC105048983, LOC105048984, LOC105048986, LOC105048989, LOC105048991, LOC105048996, LOC105048997, LOC105048999, LOC105049000, LOC105049003, LOC105049005, LOC105049007, LOC105049013,
LOC105049014, LOC105049016, LOC105049017, LOC105049019, LOC105049020, LOC105049021, LOC105049023, LOC105049047, LOC105049049, LOC105049050, LOC105049052, LOC105049054, LOC105049057, LOC105049059, LOC105049070, LOC105049074, LOC105049075, LOC105049080, LOC105049081, LOC105049082, LOC105049084, LOC105049091, LOC105049095, LOC105049099, LOC105049101,
LOC105049103, LOC105049105, LOC105049106, LOC105049107, LOC105049108, LOC105049113, LOC105049114, LOC105049116, LOC105049118, LOC105049123, LOC105049124, LOC105049125, LOC105049126, LOC105049132, LOC105049134, LOC105049137, LOC105049138, LOC105049140, LOC105049143, LOC105049146, LOC105049148, LOC105049149, LOC105049151, LOC105049153, LOC105049154,
LOC105049157, LOC105049165, LOC105049166, LOC105049169, LOC105049170, LOC105049173, LOC105049180, LOC105049185, LOC105049186, LOC105049188, LOC105049190, LOC105049195, LOC105049196, LOC105049197, LOC105049199, LOC105049200, LOC105049202, LOC105049203, LOC105049208, LOC105049210, LOC105049212, LOC105049220, LOC105049226, LOC105049234, LOC105049237,
LOC105049245, LOC105049246, LOC105049247, LOC105049250, LOC105049251, LOC105049252, LOC105049254, LOC105049255, LOC105049260, LOC105049261, LOC105049263, LOC105049274, LOC105049280, LOC105049281, LOC105049285, LOC105049287, LOC105049289, LOC105049293, LOC105049296, LOC105049297, LOC105049298, LOC105049300, LOC105049301, LOC105049318, LOC105049321,
LOC105049323, LOC105049324, LOC105049329, LOC105049332, LOC105049334, LOC105049336, LOC105049337, LOC105049346, LOC105049347, LOC105049363, LOC105049365, LOC105049367, LOC105049368, LOC105049372, LOC105049374, LOC105049380, LOC105049382, LOC105049383, LOC105049388, LOC105049389, LOC105049394, LOC105049396, LOC105049398, LOC105049399, LOC105049400,
LOC105049401, LOC105049402, LOC105049405, LOC105049406, LOC105049407, LOC105049411, LOC105049412, LOC105049417, LOC105049420, LOC105049421, LOC105049423, LOC105049424, LOC105049425, LOC105049426, LOC105049428, LOC105049429, LOC105049430, LOC105049432, LOC105049433, LOC105049434, LOC105049435, LOC105049437, LOC105049440, LOC105049442, LOC105049447,
LOC105049450, LOC105049451, LOC105049452, LOC105049453, LOC105049456, LOC105049458, LOC105049459, LOC105049461, LOC105049463, LOC105049464, LOC105049468, LOC105049472, LOC105049473, LOC105049482, LOC105049484, LOC105049485, LOC105049492, LOC105049497, LOC105049501, LOC105049502, LOC105049504, LOC105049507, LOC105049511, LOC105049512, LOC105049513,
LOC105049515, LOC105049516, LOC105049519, LOC105049520, LOC105049521, LOC105049525, LOC105049526, LOC105049536, LOC105049537, LOC105049539, LOC105049543, LOC105049544, LOC105049545, LOC105049550, LOC105049553, LOC105049559, LOC105049563, LOC105049566, LOC105049567, LOC105049570, LOC105049572, LOC105049574, LOC105049576, LOC105049577, LOC105049581,
LOC105049582, LOC105049585, LOC105049586, LOC105049588, LOC105049592, LOC105049594, LOC105049599, LOC105049601, LOC105049603, LOC105049604, LOC105049606, LOC105049608, LOC105049609, LOC105049611, LOC105049612, LOC105049616, LOC105049622, LOC105049623, LOC105049628, LOC105049630, LOC105049633, LOC105049634, LOC105049635, LOC105049636, LOC105049638,
LOC105049641, LOC105049643, LOC105049646, LOC105049647, LOC105049649, LOC105049657, LOC105049660, LOC105049665, LOC105049669, LOC105049673, LOC105049681, LOC105049682, LOC105049685, LOC105049690, LOC105049692, LOC105049694, LOC105049697, LOC105049701, LOC105049708, LOC105049714, LOC105049715, LOC105049717, LOC105049718, LOC105049722, LOC105049723,
LOC105049727, LOC105049728, LOC105049731, LOC105049732, LOC105049737, LOC105049741, LOC105049743, LOC105049744, LOC105049757, LOC105049759, LOC105049764, LOC105049765, LOC105049767, LOC105049770, LOC105049774, LOC105049775, LOC105049779, LOC105049781, LOC105049782, LOC105049785, LOC105049787, LOC105049788, LOC105049791, LOC105049801, LOC105049803,
LOC105049804, LOC105049806, LOC105049809, LOC105049812, LOC105049814, LOC105049816, LOC105049821, LOC105049826, LOC105049827, LOC105049829, LOC105049830, LOC105049832, LOC105049835, LOC105049838, LOC105049846, LOC105049849, LOC105049850, LOC105049851, LOC105049853, LOC105049854, LOC105049859, LOC105049863, LOC105049865, LOC105049866, LOC105049867,
LOC105049869, LOC105049873, LOC105049875, LOC105049876, LOC105049878, LOC105049882, LOC105049884, LOC105049887, LOC105049890, LOC105049891, LOC105049893, LOC105049894, LOC105049900, LOC105049902, LOC105049905, LOC105049908, LOC105049913, LOC105049914, LOC105049915, LOC105049916, LOC105049918, LOC105049925, LOC105049926, LOC105049928, LOC105049929,
LOC105049931, LOC105049932, LOC105049938, LOC105049946, LOC105049947, LOC105049955, LOC105049958, LOC105049961, LOC105049963, LOC105049965, LOC105049969, LOC105049970, LOC105049972, LOC105049975, LOC105049977, LOC105049982, LOC105049984, LOC105049989, LOC105049991, LOC105049994, LOC105049996, LOC105050000, LOC105050002, LOC105050005, LOC105050007,
LOC105050008, LOC105050013, LOC105050021, LOC105050022, LOC105050024, LOC105050026, LOC105050028, LOC105050029, LOC105050032, LOC105050035, LOC105050036, LOC105050039, LOC105050041, LOC105050043, LOC105050044, LOC105050045, LOC105050049, LOC105050051, LOC105050055, LOC105050057, LOC105050062, LOC105050065, LOC105050069, LOC105050071, LOC105050072,
LOC105050075, LOC105050076, LOC105050077, LOC105050078, LOC105050079, LOC105050080, LOC105050081, LOC105050085, LOC105050088, LOC105050099, LOC105050101, LOC105050105, LOC105050106, LOC105050107, LOC105050111, LOC105050113, LOC105050117, LOC105050120, LOC105050124, LOC105050126, LOC105050128, LOC105050132, LOC105050134, LOC105050135, LOC105050137,
LOC105050144, LOC105050146, LOC105050148, LOC105050151, LOC105050153, LOC105050158, LOC105050159, LOC105050162, LOC105050163, LOC105050164, LOC105050166, LOC105050168, LOC105050170, LOC105050171, LOC105050172, LOC105050187, LOC105050190, LOC105050197, LOC105050199, LOC105050201, LOC105050207, LOC105050210, LOC105050217, LOC105050218, LOC105050221,
LOC105050223, LOC105050224, LOC105050231, LOC105050233, LOC105050242, LOC105050247, LOC105050248, LOC105050249, LOC105050251, LOC105050252, LOC105050254, LOC105050255, LOC105050259, LOC105050265, LOC105050266, LOC105050269, LOC105050271, LOC105050273, LOC105050280, LOC105050281, LOC105050288, LOC105050289, LOC105050294, LOC105050295, LOC105050298,
LOC105050299, LOC105050303, LOC105050306, LOC105050307, LOC105050308, LOC105050315, LOC105050316, LOC105050320, LOC105050323, LOC105050329, LOC105050330, LOC105050334, LOC105050336, LOC105050339, LOC105050340, LOC105050341, LOC105050343, LOC105050344, LOC105050346, LOC105050347, LOC105050359, LOC105050361, LOC105050362, LOC105050363, LOC105050368,
LOC105050370, LOC105050371, LOC105050375, LOC105050376, LOC105050377, LOC105050378, LOC105050379, LOC105050381, LOC105050382, LOC105050384, LOC105050386, LOC105050387, LOC105050390, LOC105050392, LOC105050397, LOC105050398, LOC105050402, LOC105050403, LOC105050407, LOC105050412, LOC105050414, LOC105050418, LOC105050421, LOC105050423, LOC105050424,
LOC105050427, LOC105050433, LOC105050436, LOC105050438, LOC105050440, LOC105050443, LOC105050444, LOC105050445, LOC105050449, LOC105050450, LOC105050452, LOC105050455, LOC105050457, LOC105050458, LOC105050459, LOC105050460, LOC105050461, LOC105050463, LOC105050464, LOC105050465, LOC105050470, LOC105050472, LOC105050473, LOC105050474, LOC105050478

Product: homeotic protein knotted-1
